Organism: Collichthys lucidus. Proteins placed by automatic annotation (unreviewed entries).

Sub-pathway: acetoacetate and fumarate from L-phenylalanine
Step 1 of 6: phenylalanine 4-monooxygenase (EC 1.14.16.1). Genes: D9C73_024848 (A0A4U5VTQ8)
  (6R)-L-erythro-5,6,7,8-tetrahydrobiopterin + L-phenylalanine + O2 = (4aS,6R)-4a-hydroxy-L-erythro-5,6,7,8-tetrahydrobiopterin + L-tyrosine [RHEA:20273]
Step 2 of 6: tyrosine transaminase (EC 2.6.1.5); aromatic-amino-acid transaminase (EC 2.6.1.57). Genes: D9C73_007182 (A0A4U5UEL6)
  L-tyrosine + 2-oxoglutarate = 3-(4-hydroxyphenyl)pyruvate + L-glutamate [RHEA:15093]
Step 4 of 6: homogentisate 1,2-dioxygenase (EC 1.13.11.5). Genes: D9C73_021964 (A0A4U5VJ42)
  homogentisate + O2 = 4-maleylacetoacetate + H(+) [RHEA:15449]
Step 5 of 6: maleylacetoacetate isomerase (EC 5.2.1.2); glutathione transferase (EC 2.5.1.18). Genes: D9C73_020575 (A0A4U5VEJ1)
  4-maleylacetoacetate = 4-fumarylacetoacetate [RHEA:14817]
  RX + glutathione = an S-substituted glutathione + a halide anion + H(+) [RHEA:16437]
Step 6 of 6: fumarylacetoacetase (EC 3.7.1.2). Genes: D9C73_004420 (A0A4V6AMW9)
  4-fumarylacetoacetate + H2O = acetoacetate + fumarate + H(+) [RHEA:10244]

Pathway: L-phenylalanine degradation (amino-acid degradation) in Collichthys lucidus.
